Sulfur metabolism in Lelliottia amnigena
Subsystem of Lelliottia_amnigena_S10_bc10__testmultiplegenomes_RAST_fbamodel_SEED_model (TheMEMOLab/SalmonMicrobialGenomeAtlas_SMGA), a genome-scale metabolic model of Lelliottia amnigena. It holds 4 reactions and 8 genes.
The model file names no subsystems; reactions are grouped by the subsystem or pathway that their identifiers have in BiGG, VMH, KEGG or MetaCyc, so a group may be only a fragment of its pathway.

1. thiosulfate:cyanide sulfurtranserase (rxn01416_c0), EC 2.8.1.1
   HCN + H2S2O3 <-> H+ + Sulfite + Thiocyanate  (cytosol_0)
   Genes: Lelliottia_amnigena_S10_bc10__testmultiplegenomes.RAST.CDS.4821 or Lelliottia_amnigena_S10_bc10__testmultiplegenomes.RAST.CDS.2435

2. hydrogen-sulfide:NADP+ oxidoreductase (rxn00623_c0), EC 1.8.1.2, 1.8.2.2
   3 NADPH + 3 H+ + Sulfite -> 3 H2O + 3 NADP + H2S  (cytosol_0)
   Genes: Lelliottia_amnigena_S10_bc10__testmultiplegenomes.RAST.CDS.1716 and (Lelliottia_amnigena_S10_bc10__testmultiplegenomes.RAST.CDS.1718 or Lelliottia_amnigena_S10_bc10__testmultiplegenomes.RAST.CDS.1717)

3. adenosine 3 5 bisphosphate sulfite oxidized thioredoxin oxidoreductase 3 phosphoadenosine 5 phosphosulfate forming (rxn05239_c0), EC 1.8.4.8
   3-phosphoadenylylsulfate + trdrd -> Adenosine 3-5-bisphosphate + H+ + Sulfite + trdox  (cytosol_0)
   Genes: Lelliottia_amnigena_S10_bc10__testmultiplegenomes.RAST.CDS.1715 or Lelliottia_amnigena_S10_bc10__testmultiplegenomes.RAST.CDS.2649

4. FMNH2-dependent monooxygenase (methanesulfonate) (rxn08468_c0), EC 1.14.14.34
   O2 + FMNH2 + methanesulfonate -> H2O + FMN + Formaldehyde + H+ + Sulfite  (cytosol_0)
   Genes: Lelliottia_amnigena_S10_bc10__testmultiplegenomes.RAST.CDS.4528

Genes: Lelliottia_amnigena_S10_bc10__testmultiplegenomes.RAST.CDS.1716, Lelliottia_amnigena_S10_bc10__testmultiplegenomes.RAST.CDS.1718, Lelliottia_amnigena_S10_bc10__testmultiplegenomes.RAST.CDS.1717, Lelliottia_amnigena_S10_bc10__testmultiplegenomes.RAST.CDS.4821, Lelliottia_amnigena_S10_bc10__testmultiplegenomes.RAST.CDS.2435, Lelliottia_amnigena_S10_bc10__testmultiplegenomes.RAST.CDS.1715, Lelliottia_amnigena_S10_bc10__testmultiplegenomes.RAST.CDS.2649, Lelliottia_amnigena_S10_bc10__testmultiplegenomes.RAST.CDS.4528